A KEGG organism pathway
Organism: Myroides profundi (Prokaryotes > Bacteria > Bacteroidota > Myroides)
Derived from the reference map by orthology, which does not show that the pathway is active here.

Reactions
2-Oxo-3-hydroxy-4-phosphobutanoate <=> O-Phospho-4-hydroxy-L-threonine. O-Phospho-4-hydroxy-L-threonine + 2-Oxoglutarate <=> 2-Oxo-3-hydroxy-4-phosphobutanoate + L-Glutamate (R05085, EC 2.6.1.52). Catalysed by phosphoserine aminotransferase: MPR_0945.
3-Amino-2-oxopropyl phosphate => Pyridoxine phosphate. 3-Amino-2-oxopropyl phosphate + 1-Deoxy-D-xylulose 5-phosphate <=> Pyridoxine phosphate + Orthophosphate + 2 H2O (R05838, EC 2.6.99.2). Catalysed by pyridoxine 5-phosphate synthase: MPR_0560.
Pyridoxine phosphate => Pyridoxal phosphate. Pyridoxine phosphate + Oxygen <=> Hydrogen peroxide + Pyridoxal phosphate (R00278, EC 1.4.3.5). Catalysed by pyridoxamine 5'-phosphate oxidase: MPR_2341.
O-Phospho-4-hydroxy-L-threonine => 4-Hydroxy-L-threonine. O-Phospho-4-hydroxy-L-threonine + H2O <=> 4-Hydroxy-L-threonine + Orthophosphate (R05086, EC 4.2.3.1). Catalysed by threonine synthase: MPR_1492.
Pyridoxal => Pyridoxal phosphate. ATP + Pyridoxal <=> ADP + Pyridoxal phosphate (R00174, EC 2.7.1.35). Catalysed by pyridoxine kinase: MPR_1065.
Pyridoxine <=> Pyridoxal. Pyridoxine + Oxygen <=> Pyridoxal + Hydrogen peroxide (R01711, EC 1.4.3.5). Catalysed by pyridoxamine 5'-phosphate oxidase: MPR_2341.
Pyridoxine => Pyridoxine phosphate. ATP + Pyridoxine <=> ADP + Pyridoxine phosphate (R01909, EC 2.7.1.35). Catalysed by pyridoxine kinase: MPR_1065.
Pyridoxamine phosphate => Pyridoxal phosphate. Pyridoxamine phosphate + H2O + Oxygen <=> Pyridoxal phosphate + Ammonia + Hydrogen peroxide (R00277, EC 1.4.3.5). Catalysed by pyridoxamine 5'-phosphate oxidase: MPR_2341.
Pyridoxamine <=> Pyridoxal. Pyridoxamine + H2O + Oxygen <=> Pyridoxal + Ammonia + Hydrogen peroxide (R01710, EC 1.4.3.5). Catalysed by pyridoxamine 5'-phosphate oxidase: MPR_2341.
Pyridoxamine => Pyridoxamine phosphate. ATP + Pyridoxamine <=> ADP + Pyridoxamine phosphate (R02493, EC 2.7.1.35). Catalysed by pyridoxine kinase: MPR_1065.

The pathway described above: Vitamin B6 metabolism - Myroides profundi
KEGG pathway mpw00750
Class: Metabolism > Metabolism of cofactors and vitamins
